Organism: Triticum turgidum
Source: MapMan bin assignment (PLAZA 5.0)

Genes assigned to this bin (2):
- TRITD4Av1G017660
- TRITD4Bv1G152740

MapMan bin: Phytohormone action > signalling peptides > NCRP (non-cysteine-rich-peptide) category > CIF-peptide activity > TWS-precursor polypeptide (TWS1)
Identifier: 11.10.1.4.1
Parent bin: Phytohormone action > signalling peptides > NCRP (non-cysteine-rich-peptide) category > CIF-peptide activity
